# Cell cycle organisation > DNA replication > initiation

Organism: Oryza sativa ssp. indica
Source: MapMan bin assignment (PLAZA 5.0)

Cell cycle organisation > DNA replication > initiation > auxiliary factor (CDC45) (2):
OsR498G1119357300.01, OsR498G1220863300.01

Cell cycle organisation > DNA replication > initiation > MCM8-9 auxiliary complex (2):
OsR498G0511001100.01, OsR498G0611867000.01

Cell cycle organisation > DNA replication > initiation > CDC45-recruitment factor (MCM10) (1):
- OsR498G0917879100.01

Cell cycle organisation > DNA replication > initiation > replicated DNA checkpoint protein (TopBP1) (1):
OsR498G0715003600.01

Cell cycle organisation > DNA replication > initiation > GINS DNA replication fork maintenance complex (4):
- OsR498G0510970900.01
- OsR498G0100550400.01
- OsR498G0815612100.01
- OsR498G0509720900.01

Identifier: 13.2.2
Parent bin: Cell cycle organisation > DNA replication
Child terms with annotated genes: Cell cycle organisation > DNA replication > initiation > auxiliary factor (CDC45) (2); Cell cycle organisation > DNA replication > initiation > MCM8-9 auxiliary complex (2); Cell cycle organisation > DNA replication > initiation > CDC45-recruitment factor (MCM10) (1); Cell cycle organisation > DNA replication > initiation > replicated DNA checkpoint protein (TopBP1) (1); Cell cycle organisation > DNA replication > initiation > GINS DNA replication fork maintenance complex (4)
